EMBL GEMs Labrenzia aggregata RMAR6 6: NAD Metabolism
Organism: Labrenzia aggregata RMAR6 6
6 reactions and 4 genes.
The model file names no subsystems; reactions are grouped by the subsystem or pathway that their identifiers have in BiGG, VMH, KEGG or MetaCyc, so a group may be only a fragment of its pathway.

1. Nicotinate-mononucleotide adenylyltransferase (NADS2), EC 6.3.5.1
   ATP + Deamino-NAD+ + L-Glutamine + H2O -> AMP + L-Glutamate + H+ + NAD+ + Diphosphate  (cytosol)
   Genes: WP_077290137.1

2. Nicotinate D-ribonucleotide synthase (ATP) (NICRNS), EC 2.7.1.173
   ATP + Nicotinate D-ribonucleoside -> ADP + H+ + Nicotinate D-ribonucleotide  (cytosol)
   Genes: WP_062487430.1

3. Nicotinamide ribonucleotide phosphohydrolase (NMNHYD), EC 3.1.3.5
   H2O + NMN -> Phosphate + N Ribosylnicotinamide C11H15N2O5  (cytosol)
   Genes: WP_062487430.1

4. Purine nucleoside phosphorylase (PNP), EC 2.4.2.1
   Phosphate + N Ribosylnicotinamide C11H15N2O5 <-> H+ + Nicotinamide + Alpha-D-Ribose 1-phosphate  (cytosol)
   Genes: WP_022999730.1

5. NMN synthetase (NMNS), EC 2.4.2.12
   H+ + Nicotinamide + 5-Phospho-alpha-D-ribose 1-diphosphate -> NMN + Diphosphate  (cytosol)
   Genes: WP_077290150.1

6. Nucleotide phosphatase (NP1), EC 2.4.2.1
   H+ + Nicotinate + Alpha-D-Ribose 1-phosphate -> Phosphate + Nicotinate D-ribonucleoside  (cytosol)

Genes: WP_077290137.1, WP_062487430.1, WP_077290150.1, WP_022999730.1